L-serine biosynthesis in Apiotrichum porosum

Class: Amino-acid biosynthesis. Proteins placed by automatic annotation (unreviewed entries).

Sub-pathway: L-serine from 3-phospho-D-glycerate
Step 1 of 3: phosphoglycerate dehydrogenase (EC 1.1.1.95). Genes: EHS24_003238 (A0A427XFL5)
  (2R)-3-phosphoglycerate + NAD(+) = 3-phosphooxypyruvate + NADH + H(+) [RHEA:12641]
Step 2 of 3: phosphoserine transaminase (EC 2.6.1.52). Genes: SER1 (EHS24_001446, A0A427XKK6)
  O-phospho-L-serine + 2-oxoglutarate = 3-phosphooxypyruvate + L-glutamate [RHEA:14329]
  4-(phosphooxy)-L-threonine + 2-oxoglutarate = (R)-3-hydroxy-2-oxo-4-phosphooxybutanoate + L-glutamate [RHEA:16573]
